One subsystem of EMBL GEMs Aestuariimicrobium kwangyangense DSM 21549, a genome-scale metabolic model of Aestuariimicrobium kwangyangense DSM 21549: 5 reactions and 3 genes.
The model file names no subsystems; reactions are grouped by the subsystem or pathway that their identifiers have in BiGG, VMH, KEGG or MetaCyc, so a group may be only a fragment of its pathway.

reaction | equation | compartment | EC | gene rule | PMID
Murein polymerizing transglycosylase | 2 Undecaprenyl-diphospho-N-acetylmuramoyl-(N-acetylglucosamine)-L-ala-D-glu-meso-2,6-diaminopimeloyl-D-ala-D-ala [cytosol] => 2 H+ [cytosol] + 2 Undecaprenyl diphosphate [cytosol] + Two linked disacharide pentapeptide murein units (uncrosslinked, middle of chain) [periplasm] | several | - | WP_084707558.1 | -
Murein crosslinking transpeptidase 1A:(A2pm->D-ala) (periplasm) | Two linked disacharide pentapeptide murein units (uncrosslinked, middle of chain) => D-Alanine + Two disacharide linked murein units, pentapeptide crosslinked tetrapeptide (A2pm->D-ala) (middle of chain) | periplasm | - | WP_022908679.1 | -
Murein D,D-carboxypeptidase (murein5px4p) (periplasm) | H2O + Two disacharide linked murein units, pentapeptide crosslinked tetrapeptide (A2pm->D-ala) (middle of chain) => D-Alanine + Two disacharide linked murein units, tetrapeptide corsslinked tetrapeptide (A2pm->D-ala) (middle of chain) | periplasm | 3.4.16.4 | WP_022911202.1 | -
Murein D,D-carboxypeptidase (murein5p5p) (periplasm) | H2O + Two linked disacharide pentapeptide murein units (uncrosslinked, middle of chain) => D-Alanine + Two linked disacharide pentapeptide and tetrapeptide murein units (uncrosslinked, middle of chain) | periplasm | 3.4.16.4 | WP_022911202.1 | -
Murein D,D-carboxypeptidase (murein5p4p) (periplasm) | H2O + Two linked disacharide pentapeptide and tetrapeptide murein units (uncrosslinked, middle of chain) => D-Alanine + Two linked disacharide tetrapeptide murein units (uncrosslinked, middle of chain) | periplasm | 3.4.16.4 | WP_022911202.1 | -

Subsystem: Murein Biosynthesis